Organism: Brassica rapa
Source: MapMan bin assignment (PLAZA 5.0)

Genes assigned to this bin (1):
- BraA09t36593Z

MapMan bin: Chromatin organisation > post-translational histone modification > histone deacetylation > HD1 histone deacetylase family > class-I histone deacetylase activities > HDA9-PWR deacetylation complex > component HOS15
Identifier: 12.3.2.1.1.1.3
Parent bin: Chromatin organisation > post-translational histone modification > histone deacetylation > HD1 histone deacetylase family > class-I histone deacetylase activities > HDA9-PWR deacetylation complex
